Organism: Motacilla alba. Proteins placed by automatic annotation (unreviewed entries).

Member: gluconokinase (EC 2.7.1.12). Genes: Idnk (MOTALB_R13147, A0A7K5BRJ7)
  D-gluconate + ATP = 6-phospho-D-gluconate + ADP + H(+) [RHEA:19433]

Pathway: D-gluconate degradation (carbohydrate acid metabolism) in Motacilla alba.
